Teichoic acid biosynthesis in Filibacter tadaridae

Class: Cell wall biogenesis. Proteins placed by automatic annotation (unreviewed entries).

Member: N-acetylglucosaminyldiphosphoundecaprenol N-acetyl-beta-D-mannosaminyltransferase (EC 2.4.1.187). Genes: tagA (FILTAD_00936, A0A3P5WRX8)
  UDP-N-acetyl-alpha-D-mannosamine + N-acetyl-alpha-D-glucosaminyl-di-trans,octa-cis-undecaprenyl diphosphate = N-acetyl-beta-D-mannosaminyl-(1->4)-N-acetyl-alpha-D-glucosaminyl di-trans,octa-cis-undecaprenyl diphosphate + UDP + H(+) [RHEA:16053]
